EMBL GEMs Lacinutrix himadriensis E4 9a: Methylglyoxal Metabolism
Organism: Lacinutrix himadriensis E4 9a
4 reactions and 3 genes.
The model file names no subsystems; reactions are grouped by the subsystem or pathway that their identifiers have in BiGG, VMH, KEGG or MetaCyc, so a group may be only a fragment of its pathway.

reaction | equation | compartment | EC | gene rule | PMID
GLYOX: Hydroxyacylglutathione hydrolase | H2O + (R)-S-Lactoylglutathione -> Reduced glutathione + H+ + D-Lactate | cytosol | 3.1.2.6 | WP_055443576.1 | -
LCARR: Lacaldehyde reductase (R-propane-1,2-diol forming) | H+ + D-Lactaldehyde + NADH <-> (R)-Propane-1,2-diol + NAD+ | cytosol | 1.1.1.77 | - | -
MGSA: Methylglyoxal synthase | Dihydroxyacetone phosphate -> Methylglyoxal + Phosphate | cytosol | 4.2.3.3 | WP_055444686.1 (can also be spontaneous) | -
ALR2: Aldose reductase (methylglyoxal) | H+ + Methylglyoxal + NADPH -> Acetol + NADP+ | cytosol | 1.1.1.- | WP_055444376.1 | -

Genes: WP_055444376.1, WP_055443576.1, WP_055444686.1